Glucan Metabolism in Fibrobacter intestinalis ATCC 43854
Subsystem of EMBL GEMs Fibrobacter intestinalis ATCC 43854, a genome-scale metabolic model of Fibrobacter intestinalis ATCC 43854. It holds 3 reactions and 1 gene.
The model file names no subsystems; reactions are grouped by the subsystem or pathway that their identifiers have in BiGG, VMH, KEGG or MetaCyc, so a group may be only a fragment of its pathway.

- 249 H2O + Beta-1,3/1,4-glucan (Barley, n=1500, Glc beta1->3,4 Glc) → 250 Beta-1,3/1,4-glucan (Barley, n=6, Glc beta1->3,4 Glc) in the extracellular space. Glucan hydrolysis by beta-1,4- and beta-1,3 glucosidase, encoded by WP_078776097.1.
- 309 H2O + Beta-1,3/1,4-glucan (Barley, n=1500, Glc beta1->3,4 Glc) → 180 Beta-1,3/1,4-glucan (Barley, n=4, Glc beta1->3,4 Glc) + 130 Beta-1,3/1,4-glucan (Barley, n=6, Glc beta1->3,4 Glc) in the extracellular space. Glucan hydrolysis by beta-1,4- and beta-1,3 glucosidase, encoded by WP_078776097.1.
- 374 H2O + Beta-1,3/1,4-glucan (Barley, n=1500, Glc beta1->3,4 Glc) → 375 Beta-1,3/1,4-glucan (Barley, n=4, Glc beta1->3,4 Glc) in the extracellular space. Glucan hydrolysis by beta-1,4- and beta-1,3 glucosidase, encoded by WP_078776097.1.